Organism: Halomonas nitroreducens. Proteins placed by automatic annotation (unreviewed entries).

Sub-pathway: acetyl-CoA from acetate
Step 1 of 2: acetate kinase (EC 2.7.2.1). Genes: ackA (EKG36_15640, A0A431V1J6)
  acetate + ATP = acetyl phosphate + ADP [RHEA:11352]
Step 2 of 2: phosphate acetyltransferase (EC 2.3.1.8). Genes: EKG36_15635 (A0A431V053)
  acetyl-CoA + phosphate = acetyl phosphate + CoA [RHEA:19521]

Pathway: acetyl-CoA biosynthesis (metabolic intermediate biosynthesis) in Halomonas nitroreducens.
